A KEGG organism pathway
Organism: Eumetopias jubatus (Steller sea lion) (Eukaryotes > Animals > Mammals > Carnivora)
Genes are placed on KEGG's reference pathway by orthology. The organism may not use every step.

[Interactions and regulation (reference wiring, genes placed by orthology)]
* Tetrahydrobiopterin is linked to NOS3 (relation type not given).
* NOS3 activates Nitric oxide.
* Heparan sulfate/Chondroitin sulfate/Hyaluronate binds GPC1 group (GPC1, SDC1, SDC2, SDC4).
* GPC1 group indirectly activates the complex of NOS3 + CAV1/CAV2/CAV3 + CALM3 group (CALM3, CALM1, CALML4, CALM2, CALML6, 114197118 [CALM], 114209406 [CALM], 114217752 [CALM], 114217770 [CALM], 114218775 [CALM]) + HSP90AB1/HSP90AA1/HSP90B1.
* Calcium cation indirectly activates NOS3.
* KEAP1 dissociates from NFE2L2.
* NFE2L2 induces expression of HMOX1, GSTA4 group (GSTA4, GSTO2, GSTO1, GSTM4, MGST2, MGST3, MGST1, 114199599 [GST], 114201477 [GST], 114201494 [GST], 114202911 [GST], 114202914 [GST], 114203897 [GST], 114203946 [GST], 114203991 [GST], 114203999 [GST], 114204431 [GST], 114204465 [GST], 114204543 [GST], 114207940 [GST], 114220476 [GSTP], 114220477 [GSTP]), NQO1, SQSTM1, TXN/TXN2/114212555 [TXN], NOS3, NPPC, ASS1, THBD and PLAT.
* PECAM1 indirectly activates PIK3CB group (PIK3CB, PIK3CA, PIK3CD, PIK3R3, PIK3R1, PIK3R2).
* PIK3CB group indirectly activates AKT2 group (AKT2, AKT1, AKT3, 114203265 [AKT]) and ITGA2B/ITGAV/ITGB3.
* AKT2 group activates NOS3 by phosphorylation.
* ITGA2B/ITGAV/ITGB3 activates SRC/114203512 [SRC].
* SRC/114203512 [SRC] activates PTK2 by phosphorylation.
* PTK2 indirectly activates AKT2 group.
* PTK2 activates ARHGEF2.
* ARHGEF2 activates RHOA.
* RHOA activates ACTB/ACTG1.
* The complex of CDH5 + KDR + CTNNB1 indirectly activates PRKAA1/PRKAA2 and PIK3CB group.
* MAP2K5 activates MAPK7 by phosphorylation.
* MAPK7 activates NFE2L2 by phosphorylation.
* MEF2A/MEF2C induces expression of KLF2.
* KLF2 induces expression of HMOX1, GSTA4 group, NQO1, SQSTM1, TXN/TXN2/114212555 [TXN], NOS3, NPPC, ASS1, THBD and PLAT.
* KLF2 binds NFKB1/RELA.
* NFKB1/RELA induces expression of MMP2/MMP9, CTSV group (CTSV, 114223369 [CTSL], 114223380 [CTSL], 114223381 [CTSL], 114223385 [CTSL]), 114213888 [CCL2], VCAM1, ICAM1, SELE, TNF, IL1A/IL1B, IFNG, PDGFB, EDN1 and VEGFA.
* NFE2L2 indirectly activates DUSP1.
* DUSP1 inhibits MAPK9/MAPK8/MAPK10 and MAPK12 group (MAPK12, MAPK11, MAPK13, MAPK14) by phosphorylation.
* MAPK12 group activates FOS/JUN by phosphorylation.
* FOS/JUN induces expression of MMP2/MMP9, CTSV group, 114213888 [CCL2], VCAM1, ICAM1, SELE, TNF, IL1A/IL1B, IFNG, PDGFB, EDN1 and VEGFA.
* MAPK9/MAPK8/MAPK10 activates FOS/JUN by phosphorylation.
* The complex of CDH5 + PECAM1 + KDR indirectly activates ITGAV/ITGB3.
* ITGAV/ITGB3 indirectly activates NFKB1/RELA.
* TNFRSF1A indirectly activates MAP3K7 and MAP3K5.
* MAP3K7 activates IKBKG/CHUK/IKBKB by phosphorylation.
* IKBKG/CHUK/IKBKB indirectly activates NFKB1/RELA.
* MAP3K5 activates MAP2K4/MAP2K7 and MAP2K4/MAP2K6 by phosphorylation.
* MAP2K4/MAP2K6 activates MAPK12 group by phosphorylation.
* MAP2K4/MAP2K7 activates MAPK9/MAPK8/MAPK10 by phosphorylation.
* IL1R1/IL1R2 indirectly activates MAP3K7 and MAP3K5.
* TP53 binds SUMO2 group (SUMO2, SUMO1, SUMO3, 114197170 [SUMO], 114219039 [SUMO], 114221822 [SUMO], 114226081 [SUMO]).
* BMP4 activates ACVR2A group (ACVR2A, ACVR2B, ACVR1, BMPR1A, BMPR1B, 114203209 [BMPR2], 114203211 [BMPR2]).
* ACVR2A group indirectly activates the complex of NOX1 + CYBA + NCF1 + NCF2 + RAC1 group (RAC1, RAC2, RAC3, 114203962 [RAC1], 114210095 [RAC1]).
* The complex of NOX1 + CYBA + NCF1 + NCF2 + RAC1 group indirectly activates Superoxide.
* Peroxynitrite indirectly activates PRKCZ.
* PRKCZ inhibits MAPK7 by phosphorylation.
* PRKCZ binds PIAS4.
* The complex of PIAS4 + PRKCZ activates the complex of TP53 + SUMO2 group.
* TP53 indirectly inhibits BCL2.

[Genes]
* NQO1 (114201559): NAD(P)H dehydrogenase [quinone] 1 [K00355; EC 1.6.5.2]
* HMOX1 (114197513): heme oxygenase 1 [K00510; EC 1.14.14.18]
* 114199599: glutathione S-transferase Mu 5-like isoform X1 [K00799; EC 2.5.1.18]
* 114201477: glutathione S-transferase theta-3-like isoform X1 [K00799; EC 2.5.1.18]
* 114201494: glutathione S-transferase theta-1 [K00799; EC 2.5.1.18]
* 114202911: glutathione S-transferase Mu 3-like [K00799; EC 2.5.1.18]
* 114202914: glutathione S-transferase Mu 3-like [K00799; EC 2.5.1.18]
* 114203897: glutathione S-transferase theta-1-like [K00799; EC 2.5.1.18]
* 114203946: glutathione S-transferase theta-2B-like [K00799; EC 2.5.1.18]
* 114203991: glutathione S-transferase theta-1-like [K00799; EC 2.5.1.18]
* 114203999: glutathione S-transferase theta-4-like [K00799; EC 2.5.1.18]
* GSTA4 (114204428): glutathione S-transferase A4 isoform X1 [K00799; EC 2.5.1.18]
* 114204431: glutathione S-transferase alpha M14-like [K00799; EC 2.5.1.18]
* 114204465: glutathione S-transferase A2 [K00799; EC 2.5.1.18]
* 114204543: glutathione S-transferase-like [K00799; EC 2.5.1.18]
* GSTO2 (114205235): glutathione S-transferase omega-2 [K00799; EC 2.5.1.18]
* GSTO1 (114205236): glutathione S-transferase omega-1 [K00799; EC 2.5.1.18]
* 114207940: glutathione S-transferase Mu 3 [K00799; EC 2.5.1.18]
* GSTM4 (114207995): LOW QUALITY PROTEIN: glutathione S-transferase Mu 4 [K00799; EC 2.5.1.18]
* MGST2 (114208145): microsomal glutathione S-transferase 2 isoform X1 [K00799; EC 2.5.1.18]
* MGST3 (114210475): microsomal glutathione S-transferase 3 [K00799; EC 2.5.1.18]
* MGST1 (114221671): microsomal glutathione S-transferase 1 [K00799; EC 2.5.1.18]
* PIK3CB (114205617): phosphatidylinositol 4,5-bisphosphate 3-kinase catalytic subunit beta isoform isoform X1 [K00922; EC 2.7.1.153]
* PIK3CA (114206954): phosphatidylinositol 4,5-bisphosphate 3-kinase catalytic subunit alpha isoform [K00922; EC 2.7.1.153]
* PIK3CD (114213130): phosphatidylinositol 4,5-bisphosphate 3-kinase catalytic subunit delta isoform isoform X1 [K00922; EC 2.7.1.153]
* PLAT (114224827): tissue-type plasminogen activator [K01343; EC 3.4.21.68]
* CTSV (114223349): cathepsin L2 [K01365; EC 3.4.22.15]
* 114223369: LOW QUALITY PROTEIN: cathepsin L1-like [K01365; EC 3.4.22.15]
* 114223380: cathepsin L1-like [K01365; EC 3.4.22.15]
* 114223381: cathepsin L1-like [K01365; EC 3.4.22.15]
* 114223385: cathepsin L1-like isoform X1 [K01365; EC 3.4.22.15]
* MMP2 (114204089): 72 kDa type IV collagenase [K01398; EC 3.4.24.24]
* MMP9 (114223146): matrix metalloproteinase-9 isoform X1 [K01403; EC 3.4.24.35]
* ASS1 (114198861): argininosuccinate synthase [K01940; EC 6.3.4.5]
* CTNNB1 (114212343): catenin beta-1 [K02105]
* BCL2 (114208840): apoptosis regulator Bcl-2 isoform X1 [K02161]
* CALM3 (114197096): calmodulin-3 [K02183]
* 114197118: calmodulin-like [K02183]
* CALM1 (114204978): calmodulin-1 [K02183]
* CALML4 (114206437): calmodulin-like protein 4 isoform X1 [K02183]
* 114209406: calmodulin-like [K02183]
* CALM2 (114209774): calmodulin-2 [K02183]
* CALML6 (114213217): calmodulin-like protein 6 [K02183]
* 114217752: calmodulin-like [K02183]
* 114217770: LOW QUALITY PROTEIN: calmodulin-like protein 3 [K02183]
* 114218775: calmodulin-like [K02183]
* NFKB1 (114199341): nuclear factor NF-kappa-B p105 subunit isoform X1 [K02580]
* PIK3R3 (114224308): phosphatidylinositol 3-kinase regulatory subunit gamma [K02649]
* PIK3R1 (114224631): phosphatidylinositol 3-kinase regulatory subunit alpha isoform X1 [K02649]
* PIK3R2 (114226659): phosphatidylinositol 3-kinase regulatory subunit beta [K02649]
* TNF (114222242): tumor necrosis factor [K03156]
* TNFRSF1A (114222480): tumor necrosis factor receptor superfamily member 1A [K03158]
* 114212555: thioredoxin [K03671]
* TXN (114213562): thioredoxin [K03671]
* TXN2 (114218464): thioredoxin, mitochondrial [K03671]
* THBD (114224507): thrombomodulin [K03907]
* HSP90AB1 (114204432): heat shock protein HSP 90-beta [K04079]
* HSP90AA1 (114206147): heat shock protein HSP 90-alpha [K04079]
* FOS (114207358): proto-oncogene c-Fos [K04379]
* IL1A (114223488): interleukin-1 alpha [K04383]
* IL1R1 (114209829): interleukin-1 receptor type 1 isoform X1 [K04386]
* IL1R2 (114209782): interleukin-1 receptor type 2 isoform X1 [K04387]
* RAC1 (114197462): ras-related C3 botulinum toxin substrate 1 [K04392]
* 114203962: ras-related C3 botulinum toxin substrate 1 [K04392]
* 114210095: LOW QUALITY PROTEIN: ras-related C3 botulinum toxin substrate 1-like [K04392]
* MAP3K5 (114222735): mitogen-activated protein kinase kinase kinase 5 [K04426; EC 2.7.11.25]
* MAP3K7 (114213021): mitogen-activated protein kinase kinase kinase 7 isoform X1 [K04427; EC 2.7.11.25]
* MAP2K4 (114197856): dual specificity mitogen-activated protein kinase kinase 4 isoform X1 [K04430; EC 2.7.12.2]
* MAP2K7 (114200845): dual specificity mitogen-activated protein kinase kinase 7 isoform X1 [K04431; EC 2.7.12.2]
* MAP2K6 (114216197): dual specificity mitogen-activated protein kinase kinase 6 isoform X1 [K04433; EC 2.7.12.2]
* MAPK9 (114201201): mitogen-activated protein kinase 9 isoform X1 [K04440; EC 2.7.11.24]
* MAPK8 (114205461): mitogen-activated protein kinase 8 isoform X1 [K04440; EC 2.7.11.24]
* MAPK10 (114224898): mitogen-activated protein kinase 10 isoform X1 [K04440; EC 2.7.11.24]
* MAPK12 (114218424): mitogen-activated protein kinase 12 [K04441; EC 2.7.11.24]
* MAPK11 (114218476): mitogen-activated protein kinase 11 [K04441; EC 2.7.11.24]
* MAPK13 (114222054): mitogen-activated protein kinase 13 isoform X1 [K04441; EC 2.7.11.24]
* MAPK14 (114222247): mitogen-activated protein kinase 14 isoform X1 [K04441; EC 2.7.11.24]
* JUN (114212152): transcription factor AP-1 [K04448]
* TP53 (114225325): cellular tumor antigen p53 isoform X1 [K04451]
* MEF2C (114217598): MADS-box transcription enhancer factor 2C [K04454]
* 114203265: RAC-beta serine/threonine-protein kinase [K04456; EC 2.7.11.1]
* AKT2 (114203268): RAC-beta serine/threonine-protein kinase [K04456; EC 2.7.11.1]
* AKT1 (114206518): RAC-alpha serine/threonine-protein kinase isoform X1 [K04456; EC 2.7.11.1]
* AKT3 (114215523): RAC-gamma serine/threonine-protein kinase isoform X1 [K04456; EC 2.7.11.1]
* MAP2K5 (114206368): dual specificity mitogen-activated protein kinase kinase 5 isoform X1 [K04463; EC 2.7.12.2]
* MAPK7 (114198222): mitogen-activated protein kinase 7 [K04464; EC 2.7.11.24]
* CHUK (114205217): inhibitor of nuclear factor kappa-B kinase subunit alpha isoform X1 [K04467; EC 2.7.11.10]
* RHOA (114225106): transforming protein RhoA [K04513]
* IL1B (114223431): interleukin-1 beta [K04519]
* BMP4 (114204559): bone morphogenetic protein 4 [K04662]
* ACVR2A (114224562): activin receptor type-2A [K04670; EC 2.7.11.30]
* 114203209: bone morphogenetic protein receptor type-2 [K04671; EC 2.7.11.30]
* 114203211: bone morphogenetic protein receptor type-2 [K04671; EC 2.7.11.30]
* BMPR1A (114205442): bone morphogenetic protein receptor type-1A [K04673; EC 2.7.11.30]
* ACVR1 (114216533): activin receptor type-1 [K04675; EC 2.7.11.30]
* IFNG (114214991): interferon gamma [K04687]
* RELA (114220346): transcription factor p65 [K04735]
* TRPV4 (114219127): transient receptor potential cation channel subfamily V member 4 [K04973]
* KDR (114206757): vascular endothelial growth factor receptor 2 [K05098; EC 2.7.10.1]
* VEGFA (114204633): vascular endothelial growth factor A [K05448]
* NFE2L2 (114223305): nuclear factor erythroid 2-related factor 2 [K05638]
* ACTB (114197483): actin, cytoplasmic 1 [K05692]
* ACTG1 (114216053): actin, cytoplasmic 2 [K05692]
* 114203512: proto-oncogene tyrosine-protein kinase Src [K05704; EC 2.7.10.2]
* SRC (114203513): proto-oncogene tyrosine-protein kinase Src [K05704; EC 2.7.10.2]
* PTK2 (114211152): focal adhesion kinase 1 isoform X1 [K05725; EC 2.7.10.2]
* SDC1 (114205777): syndecan-1 isoform X1 [K06257]
* CAV1 (114210649): caveolin-1 [K06278]
* PECAM1 (114196755): platelet endothelial cell adhesion molecule isoform X1 [K06471]
* ITGA2B (114200595): integrin alpha-IIb isoform X1 [K06476]
* ITGAV (114223458): integrin alpha-V isoform X1 [K06487]
* ICAM1 (114197761): intercellular adhesion molecule 1 [K06490]
* ITGB3 (114196720): integrin beta-3 [K06493]
* SELE (114223932): E-selectin [K06494]
* VCAM1 (114207980): vascular cell adhesion protein 1 [K06527]
* CDH5 (114199938): cadherin-5 [K06533]
* PRKAA1 (114204800): 5'-AMP-activated protein kinase catalytic subunit alpha-1 isoform X1 [K07198; EC 2.7.11.31]
* PRKAA2 (114212116): 5'-AMP-activated protein kinase catalytic subunit alpha-2 [K07198; EC 2.7.11.31]
* IKBKB (114224851): inhibitor of nuclear factor kappa-B kinase subunit beta isoform X1 [K07209; EC 2.7.11.10]
* IKBKG (114203804): NF-kappa-B essential modulator [K07210]
* RAC2 (114218556): ras-related C3 botulinum toxin substrate 2 isoform X1 [K07860]
* RAC3 (114216204): ras-related C3 botulinum toxin substrate 3 isoform X1 [K07861]
* NOX1 (114207519): NADPH oxidase 1 isoform X1 [K08008]
* CYBA (114200838): cytochrome b-245 light chain [K08009]
* NCF2 (114222825): neutrophil cytosol factor 2 isoform X1 [K08010]
* NCF1 (114214363): neutrophil cytosol factor 1 [K08011]
* GPC1 (114210800): glypican 1 [K08107]
* MEF2A (114223787): MADS-box transcription enhancer factor 2A [K09260]
* HSP90B1 (114222942): endoplasmin [K09487]
* KEAP1 (114197721): kelch-like ECH-associated protein 1 [K10456]
* 114197170: small ubiquitin-related modifier 2-like isoform X1 [K12160]
* SUMO2 (114216056): small ubiquitin-related modifier 2 [K12160]
* 114219039: small ubiquitin-related modifier 2-like [K12160]
* 114221822: small ubiquitin-related modifier 2-like [K12160]
* SUMO1 (114225127): small ubiquitin-related modifier 1 [K12160]
* 114226081: small ubiquitin-related modifier 2-like [K12160]
* SUMO3 (114226405): small ubiquitin-related modifier 3 [K12160]
* NPPC (114210913): natriuretic peptide C [K12336]
* ARHGEF2 (114198677): rho guanine nucleotide exchange factor 2 isoform X1 [K12791]
* CAV2 (114210654): caveolin-2 [K12958]
* CAV3 (114207761): caveolin-3 [K12959]
* NOS3 (114198019): nitric oxide synthase, endothelial isoform X1 [K13242; EC 1.14.13.39]
* BMPR1B (114220098): bone morphogenetic protein receptor type-1B isoform X1 [K13578; EC 2.7.11.30]
* ACVR2B (114212328): activin receptor type-2B [K13596; EC 2.7.11.30]
* SQSTM1 (114201195): sequestosome-1 isoform X1 [K14381]
* 114213888: C-C motif chemokine 2 [K14624]
* PIAS4 (114226303): E3 SUMO-protein ligase PIAS4 [K16065; EC 2.3.2.27]
* SDC2 (114216097): syndecan-2 [K16336]
* SDC4 (114223180): syndecan-4 [K16338]
* EDN1 (114212619): endothelin-1 [K16366]
* PDGFB (114218415): platelet-derived growth factor subunit B isoform X1 [K17386]
* KLF2 (114196444): krueppel-like factor 2 [K17845]
* PRKCZ (114213301): protein kinase C zeta type isoform X1 [K18952; EC 2.7.11.13]
* DUSP1 (114208648): dual specificity protein phosphatase 1 [K21278; EC 3.1.3.16, 3.1.3.48]
* 114220476: glutathione S-transferase P [K23790; EC 2.5.1.18]
* 114220477: glutathione S-transferase P-like isoform X1 [K23790; EC 2.5.1.18]

Name of this pathway: Fluid shear stress and atherosclerosis - Eumetopias jubatus (Steller sea lion)
KEGG pathway eju05418
Class: Human Diseases > Cardiovascular disease
